Alpha-ribazole biosynthesis in Ureibacillus manganicus DSM 26584

Class: Nucleoside biosynthesis. Proteins placed by automatic annotation (unreviewed entries).

Sub-pathway: alpha-ribazole from 5,6-dimethylbenzimidazole
Step 1 of 2: nicotinate-nucleotide--dimethylbenzimidazole phosphoribosyltransferase (EC 2.4.2.21). Genes: cobT (CD29_15730, A0A0A3I0W3)
  5,6-dimethylbenzimidazole + nicotinate beta-D-ribonucleotide = alpha-ribazole 5'-phosphate + nicotinate + H(+) [RHEA:11196]
